L-methionine biosynthesis via de novo pathway in Roseivivax marinus

Class: Amino-acid biosynthesis. Proteins placed by automatic annotation (unreviewed entries).

Sub-pathway: L-homocysteine from O-succinyl-L-homoserine
Step 1 of 1. Genes: metZ (ATO8_03576, W4HML6)
  O-succinyl-L-homoserine + hydrogen sulfide = L-homocysteine + succinate [RHEA:27826]

Sub-pathway: L-homoserine from L-aspartate
Step 1 of 3: aspartate kinase (EC 2.7.2.4). Genes: ATO8_18814 (W4HGI0)
  L-aspartate + ATP = 4-phospho-L-aspartate + ADP [RHEA:23776]
Step 2 of 3: aspartate-semialdehyde dehydrogenase (EC 1.2.1.11). Genes: asd (ATO8_10548, W4HJS2)
  L-aspartate 4-semialdehyde + phosphate + NADP(+) = 4-phospho-L-aspartate + NADPH + H(+) [RHEA:24284]

Sub-pathway: L-methionine from L-homocysteine (MetH route)
Step 1 of 1: methionine synthase (EC 2.1.1.13). Genes: ATO8_12021 (W4HJU7)
  (6S)-5-methyl-5,6,7,8-tetrahydrofolate + L-homocysteine = (6S)-5,6,7,8-tetrahydrofolate + L-methionine [RHEA:11172]

Sub-pathway: O-acetyl-L-homoserine from L-homoserine
Step 1 of 1: homoserine O-acetyltransferase (EC 2.3.1.31). Genes: metAA (ATO8_02305, W4HPK7)
  L-homoserine + acetyl-CoA = O-acetyl-L-homoserine + CoA [RHEA:13701]

Not placed at a step:
Other members. Genes: ATO8_10754 (W4HK43)
